Pentose phosphate pathway in Phrynus marginemaculatus

Class: Carbohydrate degradation. Proteins placed by automatic annotation (unreviewed entries).

Sub-pathway: D-ribulose 5-phosphate from D-glucose 6-phosphate (oxidative stage)
Step 1 of 3: glucose-6-phosphate dehydrogenase (NADP(+)) (EC 1.1.1.49); glucose-6-phosphate dehydrogenase [NAD(P)(+)] (EC 1.1.1.363). Genes: D0UTK6
  D-glucose 6-phosphate + NADP(+) = 6-phospho-D-glucono-1,5-lactone + NADPH + H(+) [RHEA:15841]

Not placed at a step:
Other members. Genes: D0UPL1
